L-valine biosynthesis in Mesorhizobium temperatum

Class: Amino-acid biosynthesis. Proteins placed by automatic annotation (unreviewed entries).

Sub-pathway: L-valine from pyruvate
Step 1 of 4: acetolactate synthase (EC 2.2.1.6). Genes: CIT26_23035 (A0A271LGN6), CIT26_23040 (A0A271LIV5)
  2 pyruvate + H(+) = (2S)-2-acetolactate + CO2 [RHEA:25249]
Step 2 of 4: ketol-acid reductoisomerase (NADP(+)) (EC 1.1.1.86); ketol-acid reductoisomerase [NAD(P)(+)] (EC 1.1.1.383). Genes: ilvC (CIT26_22930, A0A271LGJ6)
  (2R)-2,3-dihydroxy-3-methylbutanoate + NADP(+) = (2S)-2-acetolactate + NADPH + H(+) [RHEA:22068]
  (2R,3R)-2,3-dihydroxy-3-methylpentanoate + NADP(+) = (S)-2-ethyl-2-hydroxy-3-oxobutanoate + NADPH + H(+) [RHEA:13493]
Step 3 of 4: dihydroxy-acid dehydratase (EC 4.2.1.9). Genes: ilvD (CIT26_17285, A0A271LKL8)
  (2R)-2,3-dihydroxy-3-methylbutanoate = 3-methyl-2-oxobutanoate + H2O [RHEA:24809]
  (2R,3R)-2,3-dihydroxy-3-methylpentanoate = (S)-3-methyl-2-oxopentanoate + H2O [RHEA:27694]
Step 3 of 4: dihydroxy-acid dehydratase (EC 4.2.1.9). Genes: ilvD (CIT26_17635, A0A271LM35)
  (2R,3R)-2,3-dihydroxy-3-methylpentanoate = (S)-3-methyl-2-oxopentanoate + H2O [RHEA:27694]
  (2R)-2,3-dihydroxy-3-methylbutanoate = 3-methyl-2-oxobutanoate + H2O [RHEA:24809]
Step 4 of 4: branched-chain-amino-acid transaminase (EC 2.6.1.42). Genes: CIT26_34555 (A0A271L9J5)
  L-leucine + 2-oxoglutarate = 4-methyl-2-oxopentanoate + L-glutamate [RHEA:18321]
  L-valine + 2-oxoglutarate = 3-methyl-2-oxobutanoate + L-glutamate [RHEA:24813]
  L-isoleucine + 2-oxoglutarate = (S)-3-methyl-2-oxopentanoate + L-glutamate [RHEA:24801]
Step 4 of 4: branched-chain-amino-acid transaminase (EC 2.6.1.42). Genes: ilvE (CIT26_05425, A0A271LUG5)
  L-valine + 2-oxoglutarate = 3-methyl-2-oxobutanoate + L-glutamate [RHEA:24813]
  L-leucine + 2-oxoglutarate = 4-methyl-2-oxopentanoate + L-glutamate [RHEA:18321]
  L-isoleucine + 2-oxoglutarate = (S)-3-methyl-2-oxopentanoate + L-glutamate [RHEA:24801]
